Organism: Anthoceros agrestis
Source: MapMan bin assignment (PLAZA 5.0)

Genes assigned to this bin (2):
- AagrBONN_evm.TU.Sc2ySwM_228.3653
- AagrBONN_evm.TU.Sc2ySwM_228.4086

MapMan bin: RNA biosynthesis > transcriptional regulation > bZIP  transcription factor superfamily > transcription factor (DOG)
Identifier: 15.5.4.2
Parent bin: RNA biosynthesis > transcriptional regulation > bZIP  transcription factor superfamily
